Tetrahydrofolate interconversion in Chryseobacterium taiwanense

Class: One-carbon metabolism. Proteins placed by automatic annotation (unreviewed entries).

Member: glycine hydroxymethyltransferase (EC 2.1.2.1). Genes: glyA (RM51_06905, A0A0B4D430)
  (6R)-5,10-methylene-5,6,7,8-tetrahydrofolate + glycine + H2O = (6S)-5,6,7,8-tetrahydrofolate + L-serine [RHEA:15481]
Member: methylenetetrahydrofolate reductase (NADH) (EC 1.5.1.54); methylenetetrahydrofolate reductase [NAD(P)H] (EC 1.5.1.20). Genes: RM51_01380 (A0A0B4CV83)
  (6S)-5-methyl-5,6,7,8-tetrahydrofolate + NAD(+) = (6R)-5,10-methylene-5,6,7,8-tetrahydrofolate + NADH + H(+) [RHEA:19821]
Member: methylenetetrahydrofolate dehydrogenase (NADP(+)) (EC 1.5.1.5); methenyltetrahydrofolate cyclohydrolase (EC 3.5.4.9). Genes: folD (RM51_12875, A0A0B4E702)
  (6R)-5,10-methylene-5,6,7,8-tetrahydrofolate + NADP(+) = (6R)-5,10-methenyltetrahydrofolate + NADPH [RHEA:22812]
  (6R)-5,10-methenyltetrahydrofolate + H2O = (6R)-10-formyltetrahydrofolate + H(+) [RHEA:23700]
